MapMan bin: Lipid metabolism > lipid degradation > fatty acid degradation > glyoxylate cycle > citrate synthase
Species: Anthoceros agrestis
Database: MapMan bin assignment (PLAZA 5.0)
Identifier: 5.7.3.6.1
Parent bin: Lipid metabolism > lipid degradation > fatty acid degradation > glyoxylate cycle

Genes assigned to this bin (1):
- AagrBONN_evm.TU.Sc2ySwM_368.567
